Path2Models BMID000000142417: Sphingolipid metabolism
Organism: Eremothecium cymbalariae (strain CBS 270.75 / DBVPG 7215 / KCTC 17166 / NRRL Y-17582)
13 reactions and 10 genes.
The model assigns no subsystems; reactions are grouped by the KEGG pathway of their KEGG reaction, so a group may be only a fragment of its pathway. Arrows are two-way because the pipeline did not curate directions.

1. acyl-CoA: phytosphingosine N-acyltransferase, EC 2.3.1.24
   CoA + N-acyl-4-hydroxysphinganine ⇌ acyl-CoA + 4-hydroxysphinganine  (intracellular)
   Genes: Ecym_2439 or Ecym_3334
   KEGG R06527

2. acyl-CoA:sphingosine N-acyltransferase, EC 2.3.1.24
   H(+) + CoA + N-acyl-sphinganine ⇌ sphinganine + acyl-CoA  (intracellular)
   Genes: Ecym_2439 or Ecym_3334
   KEGG R06517

3. N-acylsphingosine amidohydrolase, EC 3.5.1.23
   H2O + N-acyl-sphinganine ⇌ sphinganine + fatty acid anion  (intracellular)
   Genes: YDC1 [Ecym_7059]
   KEGG R06518

4. Phytoceramide amidohydrolase, EC 3.5.1.23
   H2O + N-acyl-4-hydroxysphinganine ⇌ fatty acid anion + 4-hydroxysphinganine  (intracellular)
   Genes: Ecym_2439 or Ecym_3334
   KEGG R06528

5. Sphinganine, NADPH: oxygen oxidoreductase (4-hydroxylating), EC 1.14.-.-, 1.14.13.169
   H2O + NADP(+) + 4-hydroxysphinganine ⇌ H(+) + sphinganine + dioxygen + NADPH  (intracellular)
   Genes: SUR2 [Ecym_3191]
   KEGG R06525

6. R06519, EC 1.14.-.-
   AH2 + dioxygen + N-acyl-sphinganine ⇌ N-acylsphingosine + 2 H2O + an oxidized electron acceptor  (intracellular)
   Genes: Ecym_2648
   KEGG R06519

7. UDP-glucose:N-acylsphingosine D-glucosyltransferase, EC 2.4.1.80
   H(+) + UDP + beta-D-glucosyl-(1<->1)-ceramide ⇌ N-acylsphingosine + UDP-D-glucose(2-)  (intracellular)
   Genes: Ecym_4636
   KEGG R01497, R06275

8. D-Glucosyl-N-acylsphingosine glucohydrolase, EC 3.2.1.45, 3.2.1.62
   H2O + beta-D-glucosyl-(1<->1)-ceramide ⇌ N-acylsphingosine + D-glucopyranose  (intracellular)
   Genes: Ecym_4636
   KEGG R01498

9. Dihydroceramide, NADPH: oxygen oxidoreductase (4-hydroxylating)
   H2O + NADP(+) + N-acyl-4-hydroxysphinganine ⇌ H(+) + dioxygen + NADPH + N-acyl-sphinganine  (intracellular)
   Genes: SUR2 [Ecym_3191]
   KEGG R06526

10. Sphinganine:NADP+ 3-oxidoreductase, EC 1.1.1.102
   H(+) + 3-dehydro-D-sphinganine + NADPH ⇌ sphinganine + NADP(+)  (intracellular)
   Genes: TSC10 [Ecym_6286]
   KEGG R02978

11. ATP:sphinganine 1-phosphotransferase, EC 2.7.1.91
   H(+) + (2S,3R)-2-azaniumyl-3-hydroxyoctadecyl phosphate + ADP ⇌ ATP + sphinganine  (intracellular)
   Genes: Ecym_3138
   KEGG R02976

12. Palmitoyl-CoA:L-serine C-palmitoyltransferase (decarboxylating), EC 2.3.1.50
   H(+) + L-serine + palmitoyl-CoA ⇌ CoA + CO(2) + 3-dehydro-D-sphinganine  (intracellular)
   Genes: LCB1 [Ecym_4792] or LCB2 [Ecym_5558]
   KEGG R01281

13. ATP:sphingosine 1-phosphotransferase, EC 2.7.1.91
   H(+) + sphingosine 1-phosphate + ADP ⇌ sphingosine(1+) + ATP  (intracellular)
   Genes: Ecym_3138
   KEGG R01926

Genes: YDC1, Ecym_2439, Ecym_3334, Ecym_2648, SUR2, LCB1, LCB2, TSC10, Ecym_4636, Ecym_3138